AMP biosynthesis via de novo pathway in Mycolicibacterium aurum

Class: Purine metabolism. Proteins placed by automatic annotation (unreviewed entries).

Sub-pathway: AMP from IMP
Step 1 of 2: adenylosuccinate synthase (EC 6.3.4.4). Genes: purA (NCTC10437_00510, A0A3S4VN21)
  IMP + L-aspartate + GTP = N(6)-(1,2-dicarboxyethyl)-AMP + GDP + phosphate + 2 H(+) [RHEA:15753]
Step 2 of 2: adenylosuccinate lyase (EC 4.3.2.2). Genes: purB (NCTC10437_04902, A0A3S4VXR3)
  N(6)-(1,2-dicarboxyethyl)-AMP = fumarate + AMP [RHEA:16853]
  (2S)-2-[5-amino-1-(5-phospho-beta-D-ribosyl)imidazole-4-carboxamido]succinate = 5-amino-1-(5-phospho-beta-D-ribosyl)imidazole-4-carboxamide + fumarate [RHEA:23920]
